# Subgroup of spliceosomal complex family
Organism: Homo sapiens
Complex Portal accession: CPX-26350

Components:
CDC40 (Pre-mRNA-processing factor 17, UniProt O60508)
SRSF10 (Serine/arginine-rich splicing factor 10, UniProt O75494)
HNRNPC (Heterogeneous nuclear ribonucleoproteins C1/C2, UniProt P07910)
SNRPB2 (U2 small nuclear ribonucleoprotein B'', UniProt P08579)
SNRPC (U1 small nuclear ribonucleoprotein C, UniProt P09234)
U2AF2 (Splicing factor U2AF 65 kDa subunit, UniProt P26368)
HNRNPU (Heterogeneous nuclear ribonucleoprotein U, UniProt Q00839)
SAFB2 (Scaffold attachment factor B2, UniProt Q14151)
DHX8 (ATP-dependent RNA helicase DHX8, UniProt Q14562)
RNPS1 (RNA-binding protein with serine-rich domain 1, UniProt Q15287)
SRRM1 (Serine/arginine repetitive matrix protein 1, UniProt Q8IYB3)
SRRM2 (Serine/arginine repetitive matrix protein 2, UniProt Q9UQ35)

Evidence: machine learning method evidence used in automatic assertion (ECO:0008004)
References: PMID 34819669